Chorismate biosynthesis in Actinomadura harenae

Class: Metabolic intermediate biosynthesis. Proteins placed by automatic annotation (unreviewed entries).

Sub-pathway: chorismate from D-erythrose 4-phosphate and phosphoenolpyruvate
Step 1 of 7: 3-deoxy-7-phosphoheptulonate synthase (EC 2.5.1.54). Genes: EBO15_29800 (A0A3M2LPZ9)
  D-erythrose 4-phosphate + phosphoenolpyruvate + H2O = 7-phospho-2-dehydro-3-deoxy-D-arabino-heptonate + phosphate [RHEA:14717]
Step 2 of 7: 3-dehydroquinate synthase (EC 4.2.3.4). Genes: aroB (EBO15_19315, A0A3M2LYH9)
  7-phospho-2-dehydro-3-deoxy-D-arabino-heptonate = 3-dehydroquinate + phosphate [RHEA:21968]
Step 3 of 7: 3-dehydroquinate dehydratase (EC 4.2.1.10). Genes: aroQ (EBO15_19320, A0A3M2M281)
  3-dehydroquinate = 3-dehydroshikimate + H2O [RHEA:21096]
Step 5 of 7: shikimate kinase (EC 2.7.1.71). Genes: aroK (EBO15_19310, A0A3M2M116)
  shikimate + ATP = 3-phosphoshikimate + ADP + H(+) [RHEA:13121]
Step 6 of 7: 3-phosphoshikimate 1-carboxyvinyltransferase (EC 2.5.1.19). Genes: aroA (EBO15_26930, A0A3M2LSB0)
  3-phosphoshikimate + phosphoenolpyruvate = 5-O-(1-carboxyvinyl)-3-phosphoshikimate + phosphate [RHEA:21256]
Step 7 of 7: chorismate synthase (EC 4.2.3.5). Genes: aroC (EBO15_19305, A0A3M2LZK7)
  5-O-(1-carboxyvinyl)-3-phosphoshikimate = chorismate + phosphate [RHEA:21020]
